Pathway: Viral life cycle - HIV-1 - Pseudomonas qingdaonensis
KEGG pathway pqi03250
Organism: Pseudomonas qingdaonensis (Prokaryotes > Bacteria > other Gammaproteobacteria > Pseudomonas)
Derived from the reference map by orthology, which does not show that the pathway is active here.
Only part of this genome's gene assignments is listed here.
Class: Genetic Information Processing > Information processing in viruses

Genes
- KH389_07765: peptidylprolyl isomerase [K03767; EC 5.2.1.8]
